Organism: Schrenkiella parvula
Source: MapMan bin assignment (PLAZA 5.0)

Aminodeoxychorismate synthase (1):
Sp4g11690

Aminodeoxychorismate lyase (1):
Sp6g19540

MapMan bin: Coenzyme metabolism > tetrahydrofolate metabolism > p-aminobenzoate biosynthesis
Identifier: 7.5.1
Parent bin: Coenzyme metabolism > tetrahydrofolate metabolism
Child terms with annotated genes: Coenzyme metabolism > tetrahydrofolate metabolism > p-aminobenzoate biosynthesis > aminodeoxychorismate synthase (1); Coenzyme metabolism > tetrahydrofolate metabolism > p-aminobenzoate biosynthesis > aminodeoxychorismate lyase (1)
